# Folate transport and metabolism - Micromonas pusilla
KEGG pathway mpp04981
Organism: Micromonas pusilla (Eukaryotes > Plants > Green algae > Mamiellophyceae)
Projected from a reference pathway through KEGG orthologs, so not all of it need apply to this organism.
Class: Organismal Systems > Digestive system

Genes:
* MICPUCDRAFT_49848: uncharacterized protein [K01934; EC 6.3.3.2]
* MICPUCDRAFT_15932: ATP-binding cassette superfamily [K05665; EC 7.6.2.3]
* MICPUCDRAFT_55005: ATP-binding cassette superfamily [K05665; EC 7.6.2.3]
* MICPUCDRAFT_17033: ATP-binding cassette superfamily [K05681]
* MICPUCDRAFT_36543: ATP-binding cassette superfamily [K05681]
* MICPUCDRAFT_45095: ATP-binding cassette superfamily [K05681]
* MICPUCDRAFT_49543: ATP-binding cassette superfamily [K05681]
* MICPUCDRAFT_52802: ATP-binding cassette superfamily [K05681]
* MICPUCDRAFT_25571: uncharacterized protein [K01930; EC 6.3.2.17]
* JGI:MicpuC2_29249 (MICPUCDRAFT_29249): uncharacterized protein [K00600; EC 2.1.2.1]
* JGI:MicpuC2_49634 (MICPUCDRAFT_49634): uncharacterized protein [K00600; EC 2.1.2.1]
* JGI:MicpuC2_49729 (MICPUCDRAFT_49729): uncharacterized protein [K00600; EC 2.1.2.1]
* MICPUCDRAFT_45154: uncharacterized protein [K00548; EC 2.1.1.13]
